# signalling > in sugar and nutrient physiology

Organism: Physcomitrium patens
Source: MapMan bin assignment (MapMan 3, cosmoss V1.6)

Genes assigned to this bin (25):
Pp1s402_49V6.1, Pp1s4_383V6.1, Pp1s253_26V6.2, Pp1s13_387V6.1, Pp1s253_26V6.1, Pp1s16_130V6.1, Pp1s5_126V6.1, Pp1s28_12V6.1, Pp1s169_73V6.1, Pp1s5_126V6.2, Pp1s226_22V6.1, Pp1s10_194V6.1, Pp1s91_154V6.1, Pp1s7_365V6.1, Pp1s13_3V6.1, Pp1s183_30V6.1, Pp1s185_4V6.1, Pp1s56_89V6.1, Pp1s175_16V6.1, Pp1s36_344V6.1, Pp1s12_244V6.1, Pp1s169_73V6.2, Pp1s21_309V6.1, Pp1s13_94V6.1, Pp1s56_31V6.1

Identifier: 30.1.1
Parent bin: signalling > in sugar and nutrient physiology
